One subsystem of AGORA2 Haemophilus paraphrohaemolyticus CCUG 3718, a genome-scale metabolic model of Haemophilus paraphrohaemolyticus CCUG 3718, version 2.01: 3 reactions and 1 gene.
Reactions are grouped by the subsystem they have in other AGORA2 strains.

1. Myo-Inositol 1-Phosphatase, EC 3.1.3.25
   Water + 1D-myo-inositol 1-phosphate(2-) => myo-inositol + hydrogenphosphate  (cytoplasm)
   Genes: B0184_RS06490

2. Myo-Inositol 3-Phosphatase, EC 3.1.3.25
   Water + 1D-myo-inositol 3-phosphate(2-) => myo-inositol + hydrogenphosphate  (cytoplasm)
   Genes: B0184_RS06490

3. Myo-Inositol 4-Phosphatase, EC 3.1.3.25
   Water + 1D-myo-inositol 4-phosphate(2-) => myo-inositol + hydrogenphosphate  (cytoplasm)
   Genes: B0184_RS06490

Subsystem: Inositol phosphate metabolism